KBase model GCF_000969965.1: Transport, Inner Membrane
Organism: Methanosarcina sp. WWM596
9 reactions and 10 genes.
The model file names no subsystems; reactions are grouped by the subsystem or pathway that their identifiers have in BiGG, VMH, KEGG or MetaCyc, so a group may be only a fragment of its pathway.

1. Cob(1)alamin transport via ABC system (rxn10147_c0), EC 3.6.3.33
   H2O [cytosol] + ATP [cytosol] + Cbl [extracellular space] → ADP [cytosol] + Phosphate [cytosol] + H+ [cytosol] + Cbl [cytosol]
   Genes: MSWHS_RS04240 and MSWHS_RS00570

2. ATP phosphohydrolase (taurine-importing) (rxn05172_c0), EC 3.6.3.36, 3.A.1.17.-
   H2O [cytosol] + ATP [cytosol] + Taurine [extracellular space] → ADP [cytosol] + Phosphate [cytosol] + H+ [cytosol] + Taurine [cytosol]
   Genes: MSWHS_RS17965

3. D-mannose transport via PEP:Pyr PTS (rxn05610_c0)
   Phosphoenolpyruvate [cytosol] + D-Mannose [extracellular space] ⇌ Pyruvate [cytosol] + D-mannose-6-phosphate [cytosol]
   Genes: MSWHS_RS00625

4. Glycine betaine transport via ABC system (rxn05181_c0), EC 3.A.1.12.-
   H2O [cytosol] + ATP [cytosol] + BET [extracellular space] → ADP [cytosol] + Phosphate [cytosol] + H+ [cytosol] + BET [cytosol]
   Genes: (MSWHS_RS08445 and MSWHS_RS08415 and MSWHS_RS08455 and MSWHS_RS08450) or MSWHS_RS15865 or MSWHS_RS08455

5. nonpolar-amino-acid-transporting ATPase (rxn05165_c0), EC 3.6.3.22
   H2O [cytosol] + ATP [cytosol] + L-Proline [extracellular space] → ADP [cytosol] + Phosphate [cytosol] + H+ [cytosol] + L-Proline [cytosol]
   Genes: MSWHS_RS15865

6. Crotono-betaine ABC transport (rxn05192_c0)
   H2O [cytosol] + ATP [cytosol] + crotonobetaine [extracellular space] → ADP [cytosol] + Phosphate [cytosol] + H+ [cytosol] + crotonobetaine [cytosol]
   Genes: MSWHS_RS08455 and MSWHS_RS08445 and MSWHS_RS08415 and MSWHS_RS08450

7. ATP phosphohydrolase (polar-amino-acid-importing) (rxn05155_c0), EC 3.6.3.21, 7.4.2.1
   H2O [cytosol] + ATP [cytosol] + L-Glutamine [extracellular space] → ADP [cytosol] + Phosphate [cytosol] + L-Glutamine [cytosol] + H+ [cytosol]
   Genes: MSWHS_RS12990

8. D-glucose transport via PEP:Pyr PTS (rxn05226_c0)
   D-Glucose [extracellular space] + Phosphoenolpyruvate [cytosol] → Pyruvate [cytosol] + D-glucose-6-phosphate [cytosol]

9. manganese transport in via proton symport (rxn05618_c0), EC 2.A.55.-.-
   Mn2+ [extracellular space] + H+ [extracellular space] → Mn2+ [cytosol] + H+ [cytosol]